Organism: Nocardia amikacinitolerans. Proteins placed by automatic annotation (unreviewed entries).

Sub-pathway: (S)-ureidoglycolate from allantoate (aminidohydrolase route)
Step 1 of 1: allantoicase (EC 3.5.3.4). Genes: alc (SAMN04244553_2950, A0A285LBF4)
  allantoate + H2O = (S)-ureidoglycolate + urea [RHEA:11016]

Pathway: (S)-allantoin degradation (nitrogen metabolism) in Nocardia amikacinitolerans.
